Ubiquinone and other terpenoid-quinone biosynthesis in Atopobium vaginae PB189 T1 4
Subsystem of AGORA2 Atopobium vaginae PB189 T1 4, a genome-scale metabolic model of Atopobium vaginae PB189 T1 4, version 2.01. It holds 14 reactions.

- chorismate <-> Isochorismate in the cytosol. isochorismate synthase (EC 5.4.99.6), no gene assigned. MetaNetX MNXR3070.
- 2-Oxoglutarate + H+ + Isochorismate <-> 2-Succinyl-6-hydroxy-2,4-cyclohexadiene-1-carboxylate + CO2 + Pyruvate in the cytosol. 2 succinyl 6 hydroxy 2 4 cyclohexadiene 1 carboxylate synthase (EC 4.2.99.20, 2.2.1.9), no gene assigned. MetaNetX MNXR27537.
- 2-Succinyl-6-hydroxy-2,4-cyclohexadiene-1-carboxylate -> H2O + o-Succinylbenzoate in the cytosol. O-succinylbenzoate-CoA synthase (EC 4.2.1.-), no gene assigned. MetaNetX MNXR4945.
- ATP + CoA + o-Succinylbenzoate -> AMP + Diphosphate + O-Succinylbenzoyl-CoA in the cytosol. o-succinylbenzoate-CoA ligase (EC 6.2.1.26), no gene assigned. MetaNetX MNXR4944.
- O-Succinylbenzoyl-CoA -> CoA + 1,4-Dihydroxy-2-naphthoate in the cytosol. naphthoate synthase (EC 4.1.3.36), no gene assigned. MetaNetX MNXR3857.
- 1,4-Dihydroxy-2-naphthoate + all-trans-Octaprenyl diphosphate -> 2-Demethylmenaquinone 8 + CO2 + H+ + Diphosphate in the cytosol. 1,4-dihydroxy-2-naphthoate octaprenyltransferase, no gene assigned.
- 2-Demethylmenaquinone 8 + S-Adenosyl-L-methionine -> S-Adenosyl-L-homocysteine + H+ + Menaquinone 8 in the cytosol. S-adenosylmethione:2-demthylmenaquinone methyltransferase (menaquinone 8), no gene assigned.
- S-Adenosyl-L-homocysteine + H+ + Menaquinone 7 -> 2-Demethylmenaquinone 7 + S-Adenosyl-L-methionine in the cytosol. S-adenosylmethione:2-demthylmenaquinone methyltransferase (menaquinone 7), reversed (EC 2.1.1.163), no gene assigned. MetaNetX MNXR81103.
- 2-Demethylmenaquinone 7 + CO2 + NADH + Diphosphate -> 1,4-Dihydroxy-2-naphthoate + all-trans-Heptaprenyl diphosphate + NAD+ in the cytosol. 1,4-dihydroxy-2-naphthoate polyprenyltransferase (EC 2.5.1.74), no gene assigned. MetaNetX MNXR79883.
- 2-Octaprenyl-3-methyl-5-hydroxy-6-methoxy-1,4-benzoquinol + S-Adenosyl-L-methionine -> S-Adenosyl-L-homocysteine + H+ + Ubiquinol-8 in the cytosol. 3-Dimethylubiquinonol 3-methyltransferase (EC 2.1.1.64), no gene assigned. MetaNetX MNXR1632.
- 2-Octaprenyl-6-methoxy-1,4-benzoquinol + S-Adenosyl-L-methionine -> 2-Octaprenyl-3-methyl-6-methoxy- 1,4-benzoquinol + S-Adenosyl-L-homocysteine + H+ in the cytosol. 2-Octaprenyl-6-methoxy-benzoquinol methylase (EC 2.1.1.201), no gene assigned. MetaNetX MNXR69584.
- 2-Octaprenyl-3-methyl-6-methoxy- 1,4-benzoquinol + 2 ATP + 3 H2O + NAD+ -> 2-Octaprenyl-3-methyl-5-hydroxy-6-methoxy-1,4-benzoquinol + 2 ADP + 3 H+ + NADH + 2 phosphate in the cytosol. 2-Octaprenyl-3-methyl-6-methoxy-1,4-benzoquinol hydroxylase (anaerobic) (EC 1.14.13.-), no gene assigned. MetaNetX MNXR69587.
- 2-Octaprenyl-6-methoxyphenol + 2 ATP + 3 H2O + NAD+ -> 2-Octaprenyl-6-methoxy-1,4-benzoquinol + 2 ADP + 3 H+ + NADH + 2 phosphate in the cytosol. 2-octaprenyl-6-methoxyphenol hydroxylase (anaerobic) (EC 1.14.13.-), no gene assigned.
- 2-Octaprenylphenol + 2 ATP + 3 H2O + NAD+ -> 2-Octaprenyl-6-hydroxyphenol + 2 ADP + 3 H+ + NADH + 2 phosphate in the cytosol. 2-Octaprenylphenol hydroxylase (anaerobic), no gene assigned. MetaNetX MNXR3981.